Prostaglandin biosynthesis in Acipenser ruthenus

Class: Lipid metabolism. Proteins placed by automatic annotation (unreviewed entries).

Member. Genes: EOD39_12236 (A0A662YR82)
  (9Z,12Z)-octadecadienoate + AH2 + O2 = (13S)-hydroxy-(9Z,11E)-octadecadienoate + A + H2O [RHEA:75451]
  (9Z,12Z)-octadecadienoate + AH2 + O2 = (13R)-hydroxy-(9Z,11E)-octadecadienoate + A + H2O [RHEA:75455]
  (9Z,12Z)-octadecadienoate + AH2 + O2 = (9S)-hydroxy-(10E,12Z)-octadecadienoate + A + H2O [RHEA:75459]
  (9Z,12Z)-octadecadienoate + AH2 + O2 = (9R)-hydroxy-(10E,12Z)-octadecadienoate + A + H2O [RHEA:75447]
Other members. Genes: EOD39_19700 (A0A444UXH1)
